Organism: Panicum hallii
Source: MapMan bin assignment (PLAZA 5.0)

Genes assigned to this bin (5):
Pahal.5G396300, Pahal.9G095400, Pahal.8G159300, Pahal.5G072700, Pahal.3G408800

MapMan bin: Photosynthesis > photorespiration > serine hydroxymethyltransferase (SHM)
Identifier: 1.3.5
Parent bin: Photosynthesis > photorespiration
